# Relaxin signaling pathway - Arvicanthis niloticus (African grass rat)
KEGG pathway anu04926
Organism: Arvicanthis niloticus (African grass rat) (Eukaryotes > Animals > Mammals > Rodents)
Derived from the reference map by orthology, which does not show that the pathway is active here.
Class: Organismal Systems > Endocrine system

Human relaxin-2 ("relaxin"), originally identified as a peptidic hormone of pregnancy, is now known to exert a range of pleiotropic effects including vasodilatory, anti-fibrotic and angiogenic effects in both males and females. It belongs to the so-called relaxin peptide family which includes the insulin-like peptides INSL3 and INSL5, and relaxin-3 (H3) as well as relaxin. INSL3 has clearly defined specialist roles in male and female reproduction, relaxin-3 is primarily a neuropeptide involved in stress and metabolic control, and INSL5 is widely distributed particularly in the gastrointestinal tract. These members of relaxin peptide family exert such effects binding to different kinds of receptors, classified as relaxin family peptide (RXFP) receptors: RXFP1, RXFP2, RXFP3, and RXFP4. These G protein-coupled receptors predominantly bind relaxin, INSL3, relaxin-3, and INSL-5, respectively. RXFP1 activates a wide spectrum of signaling pathways to generate second messengers that include cAMP and nitric oxide, whereas RXFP2 activates a subset of these pathways. Both RXFP3 and RXFP4 inhibit cAMP production, and RXFP3 activate MAP kinases.

[Interactions and regulation (reference wiring, genes placed by orthology)]
117693358 [RLN1_2] activates Rxfp1.
Rxfp1 binds Gnao1, 117703732 [GNAS]/117703734 [GNAS] and Gnai3/Gnai2/Gnai1.
Gnao1 inhibits Adcy5.
Gnao1 binds Gnb1 group (Gnb1, Gnb2, Gnb3, Gnb4, Gnb5, Gng2, Gng3, Gng4, Gng5, Gng7, Gng8, Gng10, Gng11, Gng12, Gng14, Gng13, Gngt1, Gngt2, 117696108 [GNG5], 117709797 [GNG13], 117702509 [GNGT2]).
Adcy5 activates 3',5'-Cyclic AMP.
3',5'-Cyclic AMP activates Prkaca/Prkacb.
Prkaca/Prkacb activates Creb1 group (Creb1, Atf2, Atf4, Creb3l1, Creb3l4, Creb3, Creb3l2, Creb3l3, Creb5, Atf6b) and Nfkbia by phosphorylation.
Creb1 group induces expression of Vegfa group (Vegfa, Vegfb, Vegfd, Vegfc).
Nfkbia dissociates from Nfkb1/Rela.
Nfkb1/Rela induces expression of Vegfa group, Nos2 and Mmp2/Mmp9/117701832 [MMP2].
Gnb1 group activates Pik3ca group (Pik3ca, Pik3cb, Pik3cd, Pik3r2, Pik3r1, Pik3r3).
Pik3ca group activates Phosphatidylinositol-3,4,5-trisphosphate.
Pik3ca group indirectly activates Raf1.
Phosphatidylinositol-3,4,5-trisphosphate activates Akt1/Akt2/Akt3 and Prkcz.
Prkcz indirectly activates Adcy5.
Akt1/Akt2/Akt3 activates Nos3 by phosphorylation.
Nos3 activates Nitric oxide.
Nitric oxide indirectly induces expression of 117699743 [MMP1]/117699745 [MMP1]/117699856 [MMP1], Mmp9, Mmp2/117701832 [MMP2] and Mmp13.
Nitric oxide inhibits Smad2.
Smad2 induces expression of Acta2 and Col1a1 group (Col1a1, Col1a2, Col3a1, Col4a3, Col4a4, Col4a5, Col4a6, Col4a1, Col4a2).
Raf1 activates Map2k1/Map2k2 by phosphorylation.
Map2k1/Map2k2 activates Mapk1/Mapk3 by phosphorylation.
Mapk1/Mapk3 indirectly induces expression of Vegfa group, Mmp2/Mmp9/117701832 [MMP2] and Nos1.
117703732 [GNAS]/117703734 [GNAS] activates Adcy5.
117703732 [GNAS]/117703734 [GNAS] binds Gnb1 group.
Gnai3/Gnai2/Gnai1 binds Gnb1 group.
Mmp2/117701832 [MMP2] activates Edn1.
Edn1 activates Ednrb.
Ednrb binds Gnao1 and Gnai3/Gnai2/Gnai1.
Mmp9 activates Edn1.
Nos1 activates Nitric oxide.
Nos2 activates Nitric oxide.
Tgfb1 activates the complex of Tgfbr1 + Tgfbr2.
The complex of Tgfbr1 + Tgfbr2 activates Smad2.
117693358 [RLN1_2] activates Rxfp2.
Rxfp2 binds Gnao1 and 117703732 [GNAS]/117703734 [GNAS].
Gnao1 inhibits Adcy1 group (Adcy1, Adcy2, Adcy3, Adcy4, Adcy5, Adcy6, Adcy7, Adcy8, Adcy9).
Adcy1 group activates 3',5'-Cyclic AMP.
117703732 [GNAS]/117703734 [GNAS] activates Adcy1 group.
Insl3 activates Rxfp2.
Rln3 activates Rxfp3.
Rxfp3 binds Gnao1, Gnai3/Gnai2/Gnai1 and Arrb1/Arrb2.
Rxfp3 indirectly activates Egfr.
Gnb1 group activates Plcb3 group (Plcb3, Plcb4, Plcb1, Plcb2).
Plcb3 group indirectly activates Prkca.
Prkca indirectly activates Nfkbia.
Prkca activates Map2k4/Map2k7 and Hras/Kras/Nras.
Hras/Kras/Nras activates Raf1.
Mapk1/Mapk3 activates Jun/Fos.
Map2k4/Map2k7 activates Mapk14 group (Mapk14, Mapk13, Mapk12, Mapk11) and Mapk8/Mapk9 by phosphorylation.
Mapk8/Mapk9 activates Jun/Fos by phosphorylation.
Mapk14 group activates Jun/Fos by phosphorylation.
Pik3ca group activates Src.
Src activates Shc1 group (Shc1, Shc2, Shc3, Shc4).
Shc1 group activates Sos2/Sos1.
Sos2/Sos1 activates Hras/Kras/Nras.
Gnai3/Gnai2/Gnai1 inhibits Adcy1 group.
Egfr activates Grb2.
Grb2 activates Shc1 group.
Insl5 activates Rxfp4.
Rxfp4 binds Gnao1, Gnai3/Gnai2/Gnai1 and Gna15.
Gna15 activates Plcb3 group.
Plcb3 group activates D-myo-Inositol 1,4,5-trisphosphate and Diacylglycerol.

[Genes]
117693358: prorelaxin 1-like isoform X1 [K21998]
Rxfp1 (117707267): relaxin receptor 1 [K04306]
Gnao1 (117722995): guanine nucleotide-binding protein G(o) subunit alpha isoform X1 [K04534]
Gnai3 (117706851): guanine nucleotide-binding protein G(i) subunit alpha [K04630]
Gnai2 (117693315): guanine nucleotide-binding protein G(i) subunit alpha-2 [K04630]
Gnai1 (117720623): guanine nucleotide-binding protein G(i) subunit alpha-1 [K04630]
117703732: guanine nucleotide-binding protein G(s) subunit alpha [K04632]
117703734: guanine nucleotide-binding protein G(s) subunit alpha [K04632]
Gnb1 (117708200): guanine nucleotide-binding protein G(I)/G(S)/G(T) subunit beta-1 [K04536]
Gnb2 (117698102): guanine nucleotide-binding protein G(I)/G(S)/G(T) subunit beta-2 [K04537]
Gnb3 (117715413): guanine nucleotide-binding protein G(I)/G(S)/G(T) subunit beta-3 [K07825]
Gnb4 (117706580): guanine nucleotide-binding protein subunit beta-4 [K04538]
Gnb5 (117712557): guanine nucleotide-binding protein subunit beta-5 [K04539]
Gng2 (117705975): guanine nucleotide-binding protein G(I)/G(S)/G(O) subunit gamma-2 [K07826]
Gng3 (117715090): guanine nucleotide-binding protein G(I)/G(S)/G(O) subunit gamma-3 [K04540]
Gng4 (117713460): guanine nucleotide-binding protein G(I)/G(S)/G(O) subunit gamma-4 [K04541]
Gng5 (117706732): guanine nucleotide-binding protein G(I)/G(S)/G(O) subunit gamma-5 [K04542]
117696108: guanine nucleotide-binding protein G(I)/G(S)/G(O) subunit gamma-5-like [K04542]
Gng7 (117696807): guanine nucleotide-binding protein G(I)/G(S)/G(O) subunit gamma-7 [K04543]
Gng8 (117700356): guanine nucleotide-binding protein G(I)/G(S)/G(O) subunit gamma-8 [K04544]
Gng10 (117708609): guanine nucleotide-binding protein G(I)/G(S)/G(O) subunit gamma-10 [K04545]
Gng11 (117720362): guanine nucleotide-binding protein G(I)/G(S)/G(O) subunit gamma-11 [K04546]
Gng12 (117715105): guanine nucleotide-binding protein G(I)/G(S)/G(O) subunit gamma-12 [K04347]
Gng14 (117723254): putative guanine nucleotide-binding protein G(I)/G(S)/G(O) subunit gamma-14 [K04347]
117709797: guanine nucleotide-binding protein G(I)/G(S)/G(O) subunit gamma-13 [K04547]
Gng13 (117710798): guanine nucleotide-binding protein G(I)/G(S)/G(O) subunit gamma-13 [K04547]
Gngt1 (117720345): guanine nucleotide-binding protein G(T) subunit gamma-T1 [K04548]
117702509: guanine nucleotide-binding protein G(I)/G(S)/G(O) subunit gamma-T2 [K04549]
Gngt2 (117709843): guanine nucleotide-binding protein G(I)/G(S)/G(O) subunit gamma-T2 [K04549]
Adcy5 (117717749): adenylate cyclase type 5 [K08045; EC 4.6.1.1]
Prkaca (117723055): cAMP-dependent protein kinase catalytic subunit alpha isoform X2 [K04345; EC 2.7.11.11]
Prkacb (117706647): cAMP-dependent protein kinase catalytic subunit beta isoform X1 [K04345; EC 2.7.11.11]
Creb1 (117705049): cyclic AMP-responsive element-binding protein 1 isoform X1 [K05870]
Atf2 (117703314): cyclic AMP-dependent transcription factor ATF-2 isoform X1 [K04450]
Atf4 (117719125): cyclic AMP-dependent transcription factor ATF-4 [K04374]
Creb3l1 (117704442): cyclic AMP-responsive element-binding protein 3-like protein 1 [K09048]
Creb3l4 (117707799): cyclic AMP-responsive element-binding protein 3-like protein 4 isoform X1 [K09048]
Creb3 (117709015): cyclic AMP-responsive element-binding protein 3 [K09048]
Creb3l2 (117720532): cyclic AMP-responsive element-binding protein 3-like protein 2 isoform X1 [K09048]
Creb3l3 (117696466): cyclic AMP-responsive element-binding protein 3-like protein 3 [K09048]
Creb5 (117720600): cyclic AMP-responsive element-binding protein 5 isoform X1 [K09047]
Atf6b (117724754): cyclic AMP-dependent transcription factor ATF-6 beta [K09049]
Vegfa (117722213): vascular endothelial growth factor A isoform X1 [K05448]
Vegfb (117716334): vascular endothelial growth factor B isoform X1 [K16858]
Vegfd (117695345): vascular endothelial growth factor D isoform X1 [K05449]
Vegfc (117721236): vascular endothelial growth factor C [K05449]
Nfkbia (117717335): NF-kappa-B inhibitor alpha [K04734]
Nfkb1 (117707042): nuclear factor NF-kappa-B p105 subunit isoform X1 [K02580]
Rela (117722582): transcription factor p65 [K04735]
Nos2 (117710677): nitric oxide synthase, inducible isoform X1 [K13241; EC 1.14.13.39]
Pik3ca (117706649): phosphatidylinositol 4,5-bisphosphate 3-kinase catalytic subunit alpha isoform [K00922; EC 2.7.1.153]
Pik3cb (117693421): phosphatidylinositol 4,5-bisphosphate 3-kinase catalytic subunit beta isoform [K00922; EC 2.7.1.153]
Pik3cd (117708986): phosphatidylinositol 4,5-bisphosphate 3-kinase catalytic subunit delta isoform isoform X1 [K00922; EC 2.7.1.153]
Pik3r2 (117721973): phosphatidylinositol 3-kinase regulatory subunit beta isoform X1 [K02649]
Pik3r1 (117723761): phosphatidylinositol 3-kinase regulatory subunit alpha isoform X2 [K02649]
Pik3r3 (117708961): phosphatidylinositol 3-kinase regulatory subunit gamma isoform X1 [K02649]
Prkcz (117708435): protein kinase C zeta type isoform X1 [K18952; EC 2.7.11.13]
Raf1 (117715476): RAF proto-oncogene serine/threonine-protein kinase isoform X2 [K04366; EC 2.7.11.1]
Map2k1 (117699009): dual specificity mitogen-activated protein kinase kinase 1 [K04368; EC 2.7.12.2]
Map2k2 (117696143): dual specificity mitogen-activated protein kinase kinase 2 isoform X1 [K04369; EC 2.7.12.2]
Mapk1 (117717711): mitogen-activated protein kinase 1 [K04371; EC 2.7.11.24]
Mapk3 (117693439): mitogen-activated protein kinase 3 [K04371; EC 2.7.11.24]
Mmp2 (117723004): 72 kDa type IV collagenase [K01398; EC 3.4.24.24]
117701832: 72 kDa type IV collagenase [K01398; EC 3.4.24.24]
Mmp9 (117704142): matrix metalloproteinase-9 [K01403; EC 3.4.24.35]
Akt1 (117697536): RAC-alpha serine/threonine-protein kinase isoform X1 [K04456; EC 2.7.11.1]
Akt2 (117706636): RAC-beta serine/threonine-protein kinase isoform X1 [K04456; EC 2.7.11.1]
Akt3 (117721481): RAC-gamma serine/threonine-protein kinase isoform X1 [K04456; EC 2.7.11.1]
Nos3 (117720753): nitric oxide synthase, endothelial [K13242; EC 1.14.13.39]
Nos1 (117697935): nitric oxide synthase, brain isoform X1 [K13240; EC 1.14.13.39]
Edn1 (117713961): endothelin-1 [K16366]
Ednrb (117705533): endothelin receptor type B [K04198]
117699743: interstitial collagenase B-like [K01388; EC 3.4.24.7]
117699745: interstitial collagenase B [K01388; EC 3.4.24.7]
117699856: interstitial collagenase A [K01388; EC 3.4.24.7]
Mmp13 (117699975): collagenase 3 [K07994; EC 3.4.24.-]
Tgfb1 (117713589): transforming growth factor beta-1 proprotein [K13375]
Tgfbr1 (117708549): TGF-beta receptor type-1 isoform X1 [K04674; EC 2.7.11.30]
Tgfbr2 (117693333): TGF-beta receptor type-2 isoform X1 [K04388; EC 2.7.11.30]
Smad2 (117719725): mothers against decapentaplegic homolog 2 isoform X1 [K04500]
Acta2 (117696974): actin, aortic smooth muscle [K12313]
Col1a1 (117711501): collagen alpha-1(I) chain [K06236]
Col1a2 (117720776): collagen alpha-2(I) chain [K06236]
Col3a1 (117705052): collagen alpha-1(III) chain [K19720]
Col4a3 (117722158): collagen alpha-3(IV) chain [K06237]
Col4a4 (117722162): collagen alpha-4(IV) chain [K06237]
Col4a5 (117694087): LOW QUALITY PROTEIN: collagen alpha-5(IV) chain [K06237]
Col4a6 (117694384): collagen alpha-6(IV) chain [K06237]
Col4a1 (117721417): collagen alpha-1(IV) chain [K06237]
Col4a2 (117721418): collagen alpha-2(IV) chain [K06237]
Insl3 (117721501): insulin-like 3 [K21999]
Rxfp2 (117698049): relaxin receptor 2 isoform X1 [K04307]
Rln3 (117723535): relaxin-3 [K22000]
Rxfp3 (117723652): relaxin-3 receptor 1 [K08397]
Adcy1 (117712590): adenylate cyclase type 1 isoform X1 [K08041; EC 4.6.1.1]
Adcy2 (117723703): adenylate cyclase type 2 [K08042; EC 4.6.1.1]
Adcy3 (117716811): adenylate cyclase type 3 isoform X1 [K08043; EC 4.6.1.1]
Adcy4 (117704978): adenylate cyclase type 4 isoform X1 [K08044; EC 4.6.1.1]
Adcy6 (117718589): adenylate cyclase type 6 [K08046; EC 4.6.1.1]
Adcy7 (117723273): adenylate cyclase type 7 [K08047; EC 4.6.1.1]
Adcy8 (117718712): adenylate cyclase type 8 isoform X1 [K08048; EC 4.6.1.1]
Adcy9 (117710708): adenylate cyclase type 9 [K08049; EC 4.6.1.1]
Plcb3 (117712005): 1-phosphatidylinositol 4,5-bisphosphate phosphodiesterase beta-3 isoform X1 [K05858; EC 3.1.4.11]
Plcb4 (117703017): 1-phosphatidylinositol 4,5-bisphosphate phosphodiesterase beta-4 isoform X8 [K05858; EC 3.1.4.11]
Plcb1 (117703351): LOW QUALITY PROTEIN: 1-phosphatidylinositol 4,5-bisphosphate phosphodiesterase beta-1 [K05858; EC 3.1.4.11]
Plcb2 (117703529): 1-phosphatidylinositol 4,5-bisphosphate phosphodiesterase beta-2 isoform X2 [K05858; EC 3.1.4.11]
Prkca (117709948): protein kinase C alpha type isoform X1 [K02677; EC 2.7.11.13]
Map2k4 (117710639): dual specificity mitogen-activated protein kinase kinase 4 isoform X1 [K04430; EC 2.7.12.2]
Map2k7 (117697775): dual specificity mitogen-activated protein kinase kinase 7 isoform X1 [K04431; EC 2.7.12.2]
Mapk14 (117724304): mitogen-activated protein kinase 14 isoform X1 [K04441; EC 2.7.11.24]
Mapk13 (117724423): mitogen-activated protein kinase 13 [K04441; EC 2.7.11.24]
Mapk12 (117718601): mitogen-activated protein kinase 12 isoform X1 [K04441; EC 2.7.11.24]
Mapk11 (117718602): mitogen-activated protein kinase 11 [K04441; EC 2.7.11.24]
Mapk8 (117705037): mitogen-activated protein kinase 8 isoform X1 [K04440; EC 2.7.11.24]
Mapk9 (117709966): mitogen-activated protein kinase 9 isoform X1 [K04440; EC 2.7.11.24]
Jun (117709069): transcription factor AP-1 [K04448]
Fos (117697448): proto-oncogene c-Fos [K04379]
Hras (117706664): GTPase HRas isoform X1 [K02833]
Kras (117714902): GTPase KRas isoform X1 [K07827]
Nras (117706966): GTPase NRas [K07828]
Src (117703400): proto-oncogene tyrosine-protein kinase Src isoform X1 [K05704; EC 2.7.10.2]
Shc1 (117706686): SHC-transforming protein 1 isoform X1 [K06279]
Shc2 (117696653): SHC-transforming protein 2 [K17447]
Shc3 (117713721): SHC-transforming protein 3 [K17448]
Shc4 (117704137): SHC-transforming protein 4 [K17449]
Sos2 (117716781): son of sevenless homolog 2 isoform X1 [K03099]
Sos1 (117716983): son of sevenless homolog 1 isoform X1 [K03099]
Arrb1 (117710144): beta-arrestin-1 isoform X1 [K04439]
Arrb2 (117711031): beta-arrestin-2 [K04439]
Egfr (117712744): epidermal growth factor receptor [K04361; EC 2.7.10.1]
Grb2 (117711195): growth factor receptor-bound protein 2 [K04364]
Insl5 (117709523): insulin-like peptide INSL5 [K22001]
Rxfp4 (117707781): relaxin-3 receptor 2 [K08398]
Gna15 (117696107): guanine nucleotide-binding protein subunit alpha-15 isoform X1 [K04637]

[Compounds on the reference map, across all species]
Calcium cation; Diacylglycerol; Nitric oxide; 3',5'-Cyclic AMP; D-myo-Inositol 1,4,5-trisphosphate; Phosphatidylinositol-3,4,5-trisphosphate

[Related pathways]
MAPK signaling pathway; Calcium signaling pathway; cAMP signaling pathway; NF-kappa B signaling pathway; PI3K-Akt signaling pathway; Vascular smooth muscle contraction; TGF-beta signaling pathway; VEGF signaling pathway
